L-kynurenine degradation in Fusarium tricinctum

Class: Amino-acid degradation. Proteins placed by automatic annotation (unreviewed entries).

Sub-pathway: L-alanine and anthranilate from L-kynurenine
Step 1 of 1: kynureninase (EC 3.7.1.3). Genes: BNA5 (BKA59DRAFT_425016, A0A8K0RUU5), BNA5 (BKA59DRAFT_479656, A0A8K0WAK6)
  3-hydroxy-L-kynurenine + H2O = 3-hydroxyanthranilate + L-alanine + H(+) [RHEA:25143]
  L-kynurenine + H2O = anthranilate + L-alanine + H(+) [RHEA:16813]
